Chromatin organisation > chromatin structure > DNA bridging > linker histone (H1)
Musa acuminata, MapMan bin assignment (PLAZA 5.0)

Identifier: 12.1.2.1
Parent bin: Chromatin organisation > chromatin structure > DNA bridging

Genes assigned to this bin (7):
Ma01_g12150, Ma03_g11990, Ma04_g18310, Ma04_g29040, Ma05_g03060, Ma07_g11910, Ma07_g17480
